Photosynthesis > photorespiration > glycine decarboxylase complex > glycine dehydrogenase component P-protein
Malus domestica, MapMan bin assignment (PLAZA 5.0)

Identifier: 1.3.4.1
Parent bin: Photosynthesis > photorespiration > glycine decarboxylase complex

Genes assigned to this bin (2):
- MD08G1061500
- MD15G1060200
